# One carbon pool by folate - Streptococcus zhangguiae
KEGG pathway szg00670
Organism: Streptococcus zhangguiae (Prokaryotes > Bacteria > Bacilli > Streptococcus)
The steps and any description are KEGG's general ones. This genome's genes are matched to them by orthology.
Only part of this genome's gene assignments is listed here.
Class: Metabolism > Metabolism of cofactors and vitamins

Reactions:
* 5,10-Methylenetetrahydrofolate => 5-Methyltetrahydrofolate. 5-Methyltetrahydrofolate + NAD+ <=> 5,10-Methylenetetrahydrofolate + NADH + H+ (R07168, EC 1.5.1.54). Catalysed by methylenetetrahydrofolate reductase (NADH): metF (J5M87_07845).
* Folinic acid => 5,10-Methenyltetrahydrofolate. ATP + Folinic acid + H+ <=> ADP + Orthophosphate + 5,10-Methenyltetrahydrofolate (R02301, EC 6.3.3.2). Catalysed by glutamate formiminotransferase / 5-formyltetrahydrofolate cyclo-ligase: ftcD (J5M87_06485).
* 5-Formiminotetrahydrofolate <=> Tetrahydrofolate. 5-Formiminotetrahydrofolate + L-Glutamate <=> Tetrahydrofolate + N-Formimino-L-glutamate (R02287, EC 2.1.2.5). Catalysed by glutamate formiminotransferase / 5-formyltetrahydrofolate cyclo-ligase: ftcD.
* 5,10-Methenyltetrahydrofolate => Tetrahydrofolate. 5'-Phosphoribosylglycinamide + 5,10-Methenyltetrahydrofolate + H2O <=> 5'-Phosphoribosyl-N-formylglycinamide + Tetrahydrofolate (R04326, EC 2.1.2.2). Catalysed by phosphoribosylglycinamide formyltransferase 1: purN (J5M87_00250).
* Folinic acid => Tetrahydrofolate. Folinic acid + L-Glutamate <=> Tetrahydrofolate + N-Formyl-L-glutamate (R03189, EC 2.1.2.5). Catalysed by glutamate formiminotransferase / 5-formyltetrahydrofolate cyclo-ligase: ftcD.
* 10-Formyltetrahydrofolate <=> Tetrahydrofolate. 10-Formyltetrahydrofolate + 5'-Phosphoribosylglycinamide <=> Tetrahydrofolate + 5'-Phosphoribosyl-N-formylglycinamide (R04325, EC 2.1.2.2). Catalysed by phosphoribosylglycinamide formyltransferase 1: purN.
* 10-Formyltetrahydrofolate <=> Tetrahydrofolate. 10-Formyltetrahydrofolate + 1-(5'-Phosphoribosyl)-5-amino-4-imidazolecarboxamide <=> Tetrahydrofolate + 1-(5'-Phosphoribosyl)-5-formamido-4-imidazolecarboxamide (R04560, EC 2.1.2.3). Catalysed by phosphoribosylaminoimidazolecarboxamide formyltransferase / IMP cyclohydrolase: purH (J5M87_00260).

Other genes on the map:
* lpdA (J5M87_08365): dihydrolipoyl dehydrogenase [K00382; EC 1.8.1.4]
